Protein glycosylation in Natrinema salaciae

Class: Protein modification. Proteins placed by automatic annotation (unreviewed entries).

Other members. Genes: SAMN04489841_4674 (A0A1H9SEL0)
